Clusters of the STRING functional association network
Organism: Dinothrombium tinctorium

Nuclear factor of activated T cells (NFAT), and Neurobeachin, beta-propeller domain: B4U79_03146 (Neurobeachin-like protein 1); B4U79_17422 (RHD domain-containing protein); B4U79_08720 (RHD domain-containing protein); B4U79_10152 (Nuclear factor of activated T-cells 5-like protein); B4U79_12281 (Cysteine/serine-rich nuclear protein 3-like protein)
Mixed, incl. EMC complex, and Rhomboid-like superfamily: B4U79_04922 (Transmembrane protein 53-like protein); B4U79_08885 (Transmembrane protein 214-like protein); B4U79_04101 (LanC-like protein 3); B4U79_02838 (Popeye domain-containing protein 3-like protein); B4U79_02943 (Uncharacterized protein); B4U79_14915 (Uncharacterized protein); B4U79_15788 (DNA-binding protein SMUBP-2-like protein); B4U79_12260 (Coiled-coil domain-containing protein 47-like protein); B4U79_00238 (Transmembrane protein 53-B-like protein); B4U79_00980 (ER membrane protein complex subunit 2-like protein); B4U79_06347 (Calcium load-activated calcium channel); B4U79_01197 (EMC1_C domain-containing protein); B4U79_06850 (ER membrane protein complex subunit 3); B4U79_00162 (Protein Asterix-like isoform X1); B4U79_06321 (Membrane magnesium transporter 1-like protein); B4U79_00001 (COX4 neighbor-like protein); B4U79_04655 (Rhomboid domain-containing protein); B4U79_04133 (ER membrane protein complex subunit 4-like protein); B4U79_13081 (Transmembrane protein-like protein); B4U79_09764 (ERI1 exoribonuclease 3-like protein); B4U79_14977 (Uncharacterized protein); B4U79_17348 (Ubiquitin-associated domain-containing protein 2-like protein); B4U79_02725 (Rhomboid domain-containing protein); B4U79_10824 (Uncharacterized protein); B4U79_08663 (Transmembrane protein 115-like protein); B4U79_10385 (Transmembrane protein 93-like protein); B4U79_15267 (Peptidase_M28 domain-containing protein); B4U79_05180 (Zinc finger C4H2 domain-containing protein-like protein); B4U79_12546 (Uncharacterized protein); B4U79_10463 (LanC-like protein 2); B4U79_13815 (Uncharacterized protein); B4U79_16188 (Prolactin-releasing peptide receptor-like protein); B4U79_05085 (Membrane protein-like protein); B4U79_08867 (Transmembrane protein 161B-like protein); B4U79_06698 (Trimeric intracellular cation channel type A-like protein); B4U79_14914 (Uncharacterized protein); B4U79_03171 (Membrane protein-like protein); B4U79_07841 (Secreted protein-like protein)
Mixed, incl. EMC complex, and Rhomboid-like superfamily: B4U79_08885 (Transmembrane protein 214-like protein); B4U79_02838 (Popeye domain-containing protein 3-like protein); B4U79_15788 (DNA-binding protein SMUBP-2-like protein); B4U79_12260 (Coiled-coil domain-containing protein 47-like protein); B4U79_00980 (ER membrane protein complex subunit 2-like protein); B4U79_06347 (Calcium load-activated calcium channel); B4U79_01197 (EMC1_C domain-containing protein); B4U79_06850 (ER membrane protein complex subunit 3); B4U79_00162 (Protein Asterix-like isoform X1); B4U79_06321 (Membrane magnesium transporter 1-like protein); B4U79_00001 (COX4 neighbor-like protein); B4U79_04655 (Rhomboid domain-containing protein); B4U79_04133 (ER membrane protein complex subunit 4-like protein); B4U79_14977 (Uncharacterized protein); B4U79_17348 (Ubiquitin-associated domain-containing protein 2-like protein); B4U79_02725 (Rhomboid domain-containing protein); B4U79_10824 (Uncharacterized protein); B4U79_08663 (Transmembrane protein 115-like protein); B4U79_10385 (Transmembrane protein 93-like protein); B4U79_15267 (Peptidase_M28 domain-containing protein); B4U79_05180 (Zinc finger C4H2 domain-containing protein-like protein); B4U79_12546 (Uncharacterized protein); B4U79_13815 (Uncharacterized protein); B4U79_16188 (Prolactin-releasing peptide receptor-like protein); B4U79_05085 (Membrane protein-like protein); B4U79_08867 (Transmembrane protein 161B-like protein); B4U79_06698 (Trimeric intracellular cation channel type A-like protein); B4U79_03171 (Membrane protein-like protein); B4U79_07841 (Secreted protein-like protein)
EMC complex, and Endoplasmic reticulum calcium ion homeostasis: B4U79_12260 (Coiled-coil domain-containing protein 47-like protein); B4U79_00980 (ER membrane protein complex subunit 2-like protein); B4U79_06347 (Calcium load-activated calcium channel); B4U79_01197 (EMC1_C domain-containing protein); B4U79_06850 (ER membrane protein complex subunit 3); B4U79_00162 (Protein Asterix-like isoform X1); B4U79_06321 (Membrane magnesium transporter 1-like protein); B4U79_00001 (COX4 neighbor-like protein); B4U79_04133 (ER membrane protein complex subunit 4-like protein); B4U79_14977 (Uncharacterized protein); B4U79_10385 (Transmembrane protein 93-like protein); B4U79_15267 (Peptidase_M28 domain-containing protein); B4U79_05085 (Membrane protein-like protein); B4U79_03171 (Membrane protein-like protein); B4U79_07841 (Secreted protein-like protein)
EMC complex: B4U79_00980 (ER membrane protein complex subunit 2-like protein); B4U79_01197 (EMC1_C domain-containing protein); B4U79_06850 (ER membrane protein complex subunit 3); B4U79_04133 (ER membrane protein complex subunit 4-like protein); B4U79_10385 (Transmembrane protein 93-like protein)
Endoplasmic reticulum calcium ion homeostasis, and Nicastrin: B4U79_12260 (Coiled-coil domain-containing protein 47-like protein); B4U79_06347 (Calcium load-activated calcium channel); B4U79_00162 (Protein Asterix-like isoform X1); B4U79_15267 (Peptidase_M28 domain-containing protein); B4U79_05085 (Membrane protein-like protein)
Mixed, incl. Positive regulation of protein maturation, and TMEM70/TMEM186/TMEM223 protein family: B4U79_08885 (Transmembrane protein 214-like protein); B4U79_02838 (Popeye domain-containing protein 3-like protein); B4U79_04655 (Rhomboid domain-containing protein); B4U79_17348 (Ubiquitin-associated domain-containing protein 2-like protein); B4U79_02725 (Rhomboid domain-containing protein); B4U79_08663 (Transmembrane protein 115-like protein); B4U79_12546 (Uncharacterized protein); B4U79_13815 (Uncharacterized protein); B4U79_16188 (Prolactin-releasing peptide receptor-like protein); B4U79_08867 (Transmembrane protein 161B-like protein); B4U79_06698 (Trimeric intracellular cation channel type A-like protein)
Mixed, incl. TMEM70/TMEM186/TMEM223 protein family, and Positive regulation of protein maturation: B4U79_08885 (Transmembrane protein 214-like protein); B4U79_02838 (Popeye domain-containing protein 3-like protein); B4U79_04655 (Rhomboid domain-containing protein); B4U79_12546 (Uncharacterized protein); B4U79_16188 (Prolactin-releasing peptide receptor-like protein); B4U79_06698 (Trimeric intracellular cation channel type A-like protein)
LanC-like protein, eukaryotic, and Protein of unknown function DUF829, TMEM53: B4U79_04922 (Transmembrane protein 53-like protein); B4U79_04101 (LanC-like protein 3); B4U79_02943 (Uncharacterized protein); B4U79_00238 (Transmembrane protein 53-B-like protein); B4U79_09764 (ERI1 exoribonuclease 3-like protein); B4U79_10463 (LanC-like protein 2)
Mixed, incl. p75NTR signals via NF-kB, and The SOCS box acts as a bridge between specific substrate- binding domains and more generic proteins that comprise a large family of E3 ubiquitin protein ligases.: B4U79_03392 (Embryonic polarity protein dorsal-like protein); B4U79_05311 (Serine/threonine-protein phosphatase 6 regulatory subunit 3-like prote); B4U79_04185 (Serine/threonine-protein phosphatase); B4U79_02730 (ANK_REP_REGION domain-containing protein); B4U79_06658 (Importin subunit alpha-7-like protein); B4U79_00097 (Ankyrin repeat-containing protein-like protein); B4U79_01072 (Ankyrin repeat domain-containing protein 50-like protein); B4U79_04509 (NF-kappa-B inhibitor cactus-like protein); B4U79_08643 (ANK_REP_REGION domain-containing protein); B4U79_06560 (Serine/threonine-protein phosphatase 6 regulatory ankyrin repeat subun); B4U79_01085 (Nuclear factor NF-kappa-B p105 subunit-like protein); B4U79_09732 (Ankyrin repeat domain containing protein 25-like protein); B4U79_01220 (Ankyrin repeat domain containing protein 25-like protein)
Mixed, incl. Protein ufmylation, and Protein FAM8A1: B4U79_02365 (Transmembrane 9 superfamily member); B4U79_00305 (annotation not available); B4U79_04407 (Protein FAM8A1-like protein); B4U79_12671 (Ubiquitin-fold modifier-conjugating enzyme 1); B4U79_13137 (Transmembrane emp24 domain-containing protein 6-like protein); B4U79_03998 (Ubiquitin-fold modifier-conjugating enzyme 1); B4U79_07632 (Transmembrane protein 33-like protein); B4U79_00784 (Transmembrane 9 superfamily member); B4U79_04471 (E3 UFM1-protein ligase 1-like protein); B4U79_01382 (Presqualene diphosphate phosphatase-like protein); B4U79_03232 (Putative serine/threonine-protein kinase clkA-like protein); B4U79_01098 (Protein FAM8A1-like isoform X1); B4U79_00779 (CDK5 regulatory subunit-associated protein 3-like protein); B4U79_02960 (SKI family transcriptional corepressor 1-B-like protein); B4U79_00143 (Nucleobindin-2-like isoform X1); B4U79_15759 (Transmembrane emp24 domain-containing protein 1-like protein); B4U79_01285 (Ubiquitin-fold modifier 1-like protein); B4U79_18516 (Uncharacterized protein); B4U79_12205 (Ufm1-conjugating enzyme-like protein); B4U79_03782 (Glutaminyl-peptide cyclotransferase-like protein); B4U79_18168 (Uncharacterized protein); B4U79_03613 (Methyltransferase-like protein 13 isoform X1); B4U79_06772 (Uncharacterized protein); B4U79_15826 (Ubiquitin-like modifier-activating enzyme 5); B4U79_08910 (Zinc finger protein-like 1); B4U79_07460 (Ufm1-specific protease 2-like protein)
Mixed, incl. Protein FAM8A1, and Nonaspanin (TM9SF): B4U79_02365 (Transmembrane 9 superfamily member); B4U79_00305 (annotation not available); B4U79_04407 (Protein FAM8A1-like protein); B4U79_13137 (Transmembrane emp24 domain-containing protein 6-like protein); B4U79_07632 (Transmembrane protein 33-like protein); B4U79_00784 (Transmembrane 9 superfamily member); B4U79_01382 (Presqualene diphosphate phosphatase-like protein); B4U79_03232 (Putative serine/threonine-protein kinase clkA-like protein); B4U79_01098 (Protein FAM8A1-like isoform X1); B4U79_00143 (Nucleobindin-2-like isoform X1); B4U79_15759 (Transmembrane emp24 domain-containing protein 1-like protein); B4U79_18516 (Uncharacterized protein); B4U79_03782 (Glutaminyl-peptide cyclotransferase-like protein); B4U79_18168 (Uncharacterized protein); B4U79_03613 (Methyltransferase-like protein 13 isoform X1); B4U79_08910 (Zinc finger protein-like 1)
Mixed, incl. Transmembrane emp24 domain-containing protein, and Nonaspanin (TM9SF): B4U79_02365 (Transmembrane 9 superfamily member); B4U79_13137 (Transmembrane emp24 domain-containing protein 6-like protein); B4U79_01382 (Presqualene diphosphate phosphatase-like protein); B4U79_15759 (Transmembrane emp24 domain-containing protein 1-like protein); B4U79_03782 (Glutaminyl-peptide cyclotransferase-like protein); B4U79_03613 (Methyltransferase-like protein 13 isoform X1)
Mixed, incl. p75NTR signals via NF-kB, and Atypical Arm repeat: B4U79_03392 (Embryonic polarity protein dorsal-like protein); B4U79_02730 (ANK_REP_REGION domain-containing protein); B4U79_06658 (Importin subunit alpha-7-like protein); B4U79_01072 (Ankyrin repeat domain-containing protein 50-like protein); B4U79_04509 (NF-kappa-B inhibitor cactus-like protein); B4U79_08643 (ANK_REP_REGION domain-containing protein); B4U79_01085 (Nuclear factor NF-kappa-B p105 subunit-like protein)
Protein FAM8A1, and Endoplasmic reticulum tubular network organization: B4U79_00305 (annotation not available); B4U79_04407 (Protein FAM8A1-like protein); B4U79_07632 (Transmembrane protein 33-like protein); B4U79_01098 (Protein FAM8A1-like isoform X1); B4U79_00143 (Nucleobindin-2-like isoform X1)
Mixed, incl. Protein ufmylation, and D-isomer specific 2-hydroxyacid dehydrogenase, NAD-binding domain conserved site 1: B4U79_04471 (E3 UFM1-protein ligase 1-like protein); B4U79_00779 (CDK5 regulatory subunit-associated protein 3-like protein); B4U79_01285 (Ubiquitin-fold modifier 1-like protein); B4U79_12205 (Ufm1-conjugating enzyme-like protein); B4U79_06772 (Uncharacterized protein); B4U79_15826 (Ubiquitin-like modifier-activating enzyme 5); B4U79_07460 (Ufm1-specific protease 2-like protein)
Sulfhydryl oxidase, flavin adenine dinucleotide (FAD) binding domain superfamily, and Response to estradiol: B4U79_07478 (Sulfhydryl oxidase); B4U79_08884 (Protein LMBR1L-like protein); B4U79_04553 (Sulfhydryl oxidase); B4U79_09175 (Alpha-aspartyl dipeptidase-like protein); B4U79_07479 (Sulfhydryl oxidase); B4U79_02506 (Protein SCAI-like protein); B4U79_01093 (DUF1279 domain-containing protein); B4U79_04035 (DUF1279 domain-containing protein); B4U79_12795 (Sulfhydryl oxidase); B4U79_02765 (Sulfhydryl oxidase); B4U79_09745 (Lactation elevated protein 1-like isoform X1); B4U79_04792 (Sulfhydryl oxidase)
Response to estradiol, and Sulfhydryl oxidase, flavin adenine dinucleotide (FAD) binding domain superfamily: B4U79_07478 (Sulfhydryl oxidase); B4U79_08884 (Protein LMBR1L-like protein); B4U79_04553 (Sulfhydryl oxidase); B4U79_01093 (DUF1279 domain-containing protein); B4U79_04035 (DUF1279 domain-containing protein)
Mixed, incl. Suppressor of white apricot, and Transport and Golgi organisation 2: B4U79_02549 (14 kDa phosphohistidine phosphatase-like protein); B4U79_07166 (Splicing factor: suppressor of white-apricot-like protein); B4U79_02073 (Protein DGCR14-like protein); B4U79_00005 (Cyclin-dependent kinase 10-like protein); B4U79_17046 (Splicing factor: suppressor of white-apricot-like protein); B4U79_00006 (Cyclin-dependent kinase 10-like isoform X3); B4U79_06260 (DRY_EERY domain-containing protein); B4U79_13515 (Protein DGCR6-like isoform X2); B4U79_05765 (Uncharacterized protein); B4U79_12535 (Cyclin-L1-like isoform X1); B4U79_02814 (Cyclin-L1-like protein); B4U79_11411 (Uncharacterized protein); B4U79_02508 (Protein SCAI-like protein); B4U79_01836 (Rtf2 domain-containing protein); B4U79_06696 (SAP30-binding protein-like isoform X1); B4U79_00694 (Cyclin-dependent kinase 11-like protein)
Cyclin, C-terminal domain, and Cyclin-dependent protein kinase activity: B4U79_00005 (Cyclin-dependent kinase 10-like protein); B4U79_00006 (Cyclin-dependent kinase 10-like isoform X3); B4U79_12535 (Cyclin-L1-like isoform X1); B4U79_02814 (Cyclin-L1-like protein); B4U79_06696 (SAP30-binding protein-like isoform X1); B4U79_00694 (Cyclin-dependent kinase 11-like protein)
Mixed, incl. Transport and Golgi organisation 2, and Protein SCAI: B4U79_02549 (14 kDa phosphohistidine phosphatase-like protein); B4U79_02073 (Protein DGCR14-like protein); B4U79_13515 (Protein DGCR6-like isoform X2); B4U79_05765 (Uncharacterized protein); B4U79_11411 (Uncharacterized protein); B4U79_02508 (Protein SCAI-like protein); B4U79_01836 (Rtf2 domain-containing protein)
Mixed, incl. Zinc finger, C2HC type, and Spanning component of membrane: B4U79_16910 (Transcriptional protein SWT1-like isoform X1); B4U79_03387 (MORN repeat-containing protein 4-like protein); B4U79_02628 (CWF19-like protein 1); B4U79_14889 (AN1-type zinc finger protein 2A-like protein); B4U79_01249 (LMBR1 domain-containing protein 2-like protein); B4U79_04343 (UPF0598 protein CG30010-like protein); B4U79_03871 (Influenza virus NS1A-binding-like protein); B4U79_04747 (RING finger protein 157-like protein); B4U79_12544 (Attractin-like protein); B4U79_01880 (Protein PRRC1-like protein); B4U79_18459 (AN1-type zinc finger protein 1-like protein); B4U79_14420 (Brain protein I3-like protein); B4U79_18962 (Uncharacterized protein); B4U79_09146 (Box A-binding factor-like isoform X2); B4U79_01167 (Transmembrane protein 184B-like protein); B4U79_01288 (Protein LZIC-like protein); B4U79_11682 (DBR1 domain-containing protein); B4U79_14676 (LMBR1 domain-containing protein 2-like protein); B4U79_07930 (Attractin-like protein); B4U79_10769 (Transmembrane protein 245-like protein); B4U79_08736 (Metallo-beta-lactamase domain-containing protein 1-like protein); B4U79_06007 (Attractin-like protein); B4U79_17812 (PINc domain-containing protein); B4U79_15302 (GpcrRhopsn4 domain-containing protein); B4U79_05806 (Transmembrane protein 145-like isoform X1); B4U79_05217 (Transmembrane protein C5orf28-like isoform X2); B4U79_18961 (Uncharacterized protein); B4U79_04562 (Protein FAM214A-like protein)
Mixed, incl. Zinc finger, C2HC type, and Spanning component of membrane: B4U79_16910 (Transcriptional protein SWT1-like isoform X1); B4U79_03387 (MORN repeat-containing protein 4-like protein); B4U79_02628 (CWF19-like protein 1); B4U79_03871 (Influenza virus NS1A-binding-like protein); B4U79_04747 (RING finger protein 157-like protein); B4U79_12544 (Attractin-like protein); B4U79_01880 (Protein PRRC1-like protein); B4U79_14420 (Brain protein I3-like protein); B4U79_18962 (Uncharacterized protein); B4U79_09146 (Box A-binding factor-like isoform X2); B4U79_01167 (Transmembrane protein 184B-like protein); B4U79_01288 (Protein LZIC-like protein); B4U79_11682 (DBR1 domain-containing protein); B4U79_07930 (Attractin-like protein); B4U79_10769 (Transmembrane protein 245-like protein); B4U79_06007 (Attractin-like protein); B4U79_17812 (PINc domain-containing protein); B4U79_15302 (GpcrRhopsn4 domain-containing protein); B4U79_05806 (Transmembrane protein 145-like isoform X1); B4U79_18961 (Uncharacterized protein)
Mixed, incl. Zinc finger, C2HC type, and Response to pheromone: B4U79_03387 (MORN repeat-containing protein 4-like protein); B4U79_04747 (RING finger protein 157-like protein); B4U79_12544 (Attractin-like protein); B4U79_18962 (Uncharacterized protein); B4U79_09146 (Box A-binding factor-like isoform X2); B4U79_01167 (Transmembrane protein 184B-like protein); B4U79_07930 (Attractin-like protein); B4U79_06007 (Attractin-like protein); B4U79_15302 (GpcrRhopsn4 domain-containing protein); B4U79_05806 (Transmembrane protein 145-like isoform X1); B4U79_18961 (Uncharacterized protein)
Spanning component of membrane, and Organic solute transporter Ostalpha: B4U79_03387 (MORN repeat-containing protein 4-like protein); B4U79_04747 (RING finger protein 157-like protein); B4U79_12544 (Attractin-like protein); B4U79_01167 (Transmembrane protein 184B-like protein); B4U79_07930 (Attractin-like protein); B4U79_06007 (Attractin-like protein)
Zinc finger, C2HC type, and Response to pheromone: B4U79_18962 (Uncharacterized protein); B4U79_09146 (Box A-binding factor-like isoform X2); B4U79_15302 (GpcrRhopsn4 domain-containing protein); B4U79_05806 (Transmembrane protein 145-like isoform X1); B4U79_18961 (Uncharacterized protein)
Mixed, incl. PIN domain, and Cwf19-like protein: B4U79_16910 (Transcriptional protein SWT1-like isoform X1); B4U79_02628 (CWF19-like protein 1); B4U79_03871 (Influenza virus NS1A-binding-like protein); B4U79_01880 (Protein PRRC1-like protein); B4U79_01288 (Protein LZIC-like protein); B4U79_11682 (DBR1 domain-containing protein); B4U79_17812 (PINc domain-containing protein)
AN1-like Zinc finger, and LMBR1-like membrane protein: B4U79_14889 (AN1-type zinc finger protein 2A-like protein); B4U79_01249 (LMBR1 domain-containing protein 2-like protein); B4U79_18459 (AN1-type zinc finger protein 1-like protein); B4U79_08736 (Metallo-beta-lactamase domain-containing protein 1-like protein); B4U79_04562 (Protein FAM214A-like protein)
Mixed, incl. Serine/Threonine protein phosphatase PP2A-like, and Regulation of phosphoprotein phosphatase activity: B4U79_05311 (Serine/threonine-protein phosphatase 6 regulatory subunit 3-like prote); B4U79_04185 (Serine/threonine-protein phosphatase); B4U79_00097 (Ankyrin repeat-containing protein-like protein); B4U79_06560 (Serine/threonine-protein phosphatase 6 regulatory ankyrin repeat subun); B4U79_01220 (Ankyrin repeat domain containing protein 25-like protein)
Mostly uncharacterized, incl. Establishment or maintenance of neuroblast polarity, and Protein XRP2: B4U79_07633 (ADP-ribosylation factor-like protein 2); B4U79_07675 (ADP-ribosylation factor-like protein 2); B4U79_09488 (Vacuolar protein sorting-associated protein 13D-like protein); B4U79_11867 (Protein XRP2-like protein); B4U79_11362 (Fad oxidoreductase-like protein); B4U79_04670 (Protein FAM73B-like protein); B4U79_04326 (Tubulin-specific chaperone A); B4U79_10209 (AMOP: sushi: nidogen and VWD domain-containing protein-like protein); B4U79_16929 (CD63 antigen-like protein); B4U79_02528 (Cyclin-dependent kinase-like 1); B4U79_11716 (Tumor endothelial marker 7-like protein); B4U79_11829 (Uncharacterized protein); B4U79_05291 (Allergen Tyr p 13-like protein); B4U79_05289 (Coiled-coil domain-containing protein CG32809-like isoform X14); B4U79_15868 (Protein-methionine sulfoxide oxidase MICAL2-like protein); B4U79_00877 (Uncharacterized protein); B4U79_09640 (Uncharacterized protein); B4U79_14053 (Protein XRP2-like protein); B4U79_08436 (Type-1 angiotensin II receptor-associated protein-like protein); B4U79_00703 (Type-1 angiotensin II receptor-associated protein-like protein); B4U79_04074 (Mitochondrial uncoupling protein 4-like protein); B4U79_06477 (Protein AF-10-like isoform X3); B4U79_06345 (Fad oxidoreductase-like protein); B4U79_08777 (Tubulin-specific chaperone E-like isoform X2); B4U79_14610 (Protein AF-10-like isoform X1); B4U79_11708 (Tubulin-folding cofactor B-like protein); B4U79_15809 (ADP-ribosylation factor-like protein 2); B4U79_14540 (ELMO domain-containing protein); B4U79_01663 (Type-1 angiotensin II receptor-associated protein-like protein); B4U79_15699 (Protein XRP2-like protein); B4U79_13008 (Fad oxidoreductase-like protein); B4U79_05737 (Mitochondrial uncoupling protein 2-like protein); B4U79_15198 (ELMO domain-containing protein 2-like protein); B4U79_09259 (Protein unc-119 B-like protein); B4U79_12964 (Pituitary tumor-transforming gene 1 protein-interacting protein-like i); B4U79_01490 (Protein unc-119 B-like protein); B4U79_02392 (Tubulin-specific chaperone D-like protein)
Mixed, incl. Establishment or maintenance of neuroblast polarity, and Protein XRP2: B4U79_07633 (ADP-ribosylation factor-like protein 2); B4U79_07675 (ADP-ribosylation factor-like protein 2); B4U79_09488 (Vacuolar protein sorting-associated protein 13D-like protein); B4U79_11867 (Protein XRP2-like protein); B4U79_11362 (Fad oxidoreductase-like protein); B4U79_04670 (Protein FAM73B-like protein); B4U79_04326 (Tubulin-specific chaperone A); B4U79_16929 (CD63 antigen-like protein); B4U79_02528 (Cyclin-dependent kinase-like 1); B4U79_11829 (Uncharacterized protein); B4U79_05291 (Allergen Tyr p 13-like protein); B4U79_15868 (Protein-methionine sulfoxide oxidase MICAL2-like protein); B4U79_14053 (Protein XRP2-like protein); B4U79_04074 (Mitochondrial uncoupling protein 4-like protein); B4U79_06345 (Fad oxidoreductase-like protein); B4U79_08777 (Tubulin-specific chaperone E-like isoform X2); B4U79_11708 (Tubulin-folding cofactor B-like protein); B4U79_15809 (ADP-ribosylation factor-like protein 2); B4U79_14540 (ELMO domain-containing protein); B4U79_15699 (Protein XRP2-like protein); B4U79_13008 (Fad oxidoreductase-like protein); B4U79_05737 (Mitochondrial uncoupling protein 2-like protein); B4U79_15198 (ELMO domain-containing protein 2-like protein); B4U79_09259 (Protein unc-119 B-like protein); B4U79_12964 (Pituitary tumor-transforming gene 1 protein-interacting protein-like i); B4U79_01490 (Protein unc-119 B-like protein); B4U79_02392 (Tubulin-specific chaperone D-like protein)
Mixed, incl. Protein XRP2, and Post-chaperonin tubulin folding pathway: B4U79_07633 (ADP-ribosylation factor-like protein 2); B4U79_07675 (ADP-ribosylation factor-like protein 2); B4U79_11867 (Protein XRP2-like protein); B4U79_04326 (Tubulin-specific chaperone A); B4U79_05291 (Allergen Tyr p 13-like protein); B4U79_14053 (Protein XRP2-like protein); B4U79_04074 (Mitochondrial uncoupling protein 4-like protein); B4U79_08777 (Tubulin-specific chaperone E-like isoform X2); B4U79_11708 (Tubulin-folding cofactor B-like protein); B4U79_15809 (ADP-ribosylation factor-like protein 2); B4U79_14540 (ELMO domain-containing protein); B4U79_15699 (Protein XRP2-like protein); B4U79_05737 (Mitochondrial uncoupling protein 2-like protein); B4U79_15198 (ELMO domain-containing protein 2-like protein); B4U79_09259 (Protein unc-119 B-like protein); B4U79_01490 (Protein unc-119 B-like protein); B4U79_02392 (Tubulin-specific chaperone D-like protein)
